A KEGG organism pathway
Organism: Chlamydia avium (Prokaryotes > Bacteria > Chlamydiota > Chlamydia)
The steps and any description are KEGG's general ones. This genome's genes are matched to them by orthology.

[Reactions]
- 4-Hydroxybenzoate + all-trans-Polyprenyl diphosphate => 4-Hydroxy-3-polyprenylbenzoate. all-trans-Polyprenyl diphosphate + 4-Hydroxybenzoate <=> 4-Hydroxy-3-polyprenylbenzoate + Diphosphate (R05000, EC 2.5.1.39). Catalysed by 4-hydroxybenzoate polyprenyltransferase: M832_03310.
- 2-Methoxy-6-all-trans-polyprenyl-1,4-benzoquinol => 5-Methoxy-2-methyl-3-(all-trans-polyprenyl)benzene-1,4-diol. S-Adenosyl-L-methionine + 2-Methoxy-6-all-trans-polyprenyl-1,4-benzoquinol <=> S-Adenosyl-L-homocysteine + 5-Methoxy-2-methyl-3-(all-trans-polyprenyl)benzene-1,4-diol (R09737, EC 2.1.1.201). Catalysed by demethylmenaquinone methyltransferase / 2-methoxy-6-polyprenyl-1,4-benzoquinol methylase: ubiE (M832_00600).
- Demethylmenaquinol => Menaquinol. Demethylmenaquinol + S-Adenosyl-L-methionine <=> Menaquinol + S-Adenosyl-L-homocysteine (R09736, EC 2.1.1.163). Catalysed by demethylmenaquinone methyltransferase / 2-methoxy-6-polyprenyl-1,4-benzoquinol methylase: ubiE.
- 4-Hydroxy-3-polyprenylbenzoate => 2-Polyprenylphenol. 2-Polyprenylphenol + CO2 <=> 4-Hydroxy-3-polyprenylbenzoate (R04985, EC 4.1.1.98). Catalysed by flavin prenyltransferase: M832_03320.
- 3-[(1-Carboxyvinyl)oxy]benzoate => 6-Amino-6-deoxyfutalosine. S-Adenosyl-L-methionine + 3-[(1-Carboxyvinyl)oxy]benzoate + H2O <=> 6-Amino-6-deoxyfutalosine + L-Methionine + HCO3- (R10667, EC 2.5.1.120). Catalysed by aminodeoxyfutalosine synthase: cofH (M832_00620).
- Dehypoxanthine futalosine => Cyclic dehypoxanthine futalosine. Dehypoxanthine futalosine + S-Adenosyl-L-methionine <=> Cyclic dehypoxanthine futalosine + 5'-Deoxyadenosine + L-Methionine (R08588, EC 1.21.98.1). Catalysed by cyclic dehypoxanthinyl futalosine synthase: cofH1 (M832_06230).
- 2-Polyprenyl-6-methoxy-1,4-benzoquinone + S-Adenosyl-L-methionine <=> 2-Polyprenyl-3-methyl-6-methoxy-1,4-benzoquinone + S-Adenosyl-L-homocysteine (R08774). Catalysed by demethylmenaquinone methyltransferase / 2-methoxy-6-polyprenyl-1,4-benzoquinol methylase: ubiE.

This pathway is Ubiquinone and other terpenoid-quinone biosynthesis - Chlamydia avium.
KEGG pathway cav00130
Class: Metabolism > Metabolism of cofactors and vitamins
